One subsystem of EMBL GEMs Pseudomonas benzenivorans DSM 8628, a genome-scale metabolic model of Pseudomonas benzenivorans DSM 8628: 16 reactions and 10 genes.
The model file names no subsystems; reactions are grouped by the subsystem or pathway that their identifiers have in BiGG, VMH, KEGG or MetaCyc, so a group may be only a fragment of its pathway.

- L-Lysine + O2 → CO2 + H+ + H2O + 5-Aminopentanamide in the cytosol. Lysine oxygenase (EC 1.13.12.2), no gene assigned.
- H2O + 5-Aminopentanamide → 5-Aminopentanoate + Ammonia in the cytosol. APENTAMAH (EC 3.5.1.30), encoded by WP_090442926.1.
- 2-Oxoglutarate + 5-Aminopentanoate ⇌ L-Glutamate + 5-Oxopentanoate in the cytosol. 5-aminopentanoate:2-oxoglutarate aminotransferase (EC 2.6.1.48), encoded by WP_090448727.1.
- L-Glutamate + 2 Oxoadipate ⇌ 2-Oxoglutarate + L 2 Aminoadipate in the cytosol. 2 aminoadipate transaminase (EC 2.6.1.39), no gene assigned.
- H2O + Nicotinamide adenine dinucleotide + 5-Oxopentanoate → 2 H+ + Nicotinamide adenine dinucleotide - reduced + Glutarate in the cytosol. Glutarate-semialdehyde:NAD+ oxidoreductase (EC 1.2.1.20), encoded by WP_010484518.1 or WP_090448302.1 or WP_090448725.1.
- ATP + Coenzyme A + Glutarate → ADP + Phosphate + Glutaryl-CoA in the cytosol. Glutaryl-CoA synthetase (EC 6.2.1.6), no gene assigned.
- Flavin adenine dinucleotide oxidized + H+ + Glutaryl-CoA → Crotonoyl-CoA + CO2 + Flavin adenine dinucleotide reduced in the cytosol. Glutaryl-CoA dehydrogenase (citosol) (EC 1.3.99.7), encoded by WP_090445837.1.
- L-Lysine ⇌ D-Lysine in the cytosol. Lysine racemase (EC 5.1.1.9), no gene assigned.
- Pyruvate + D-Lysine ⇌ D-Alanine + 6-Amino-2-oxohexanoate in the cytosol. D Lysinepyruvate aminotransferase, no gene assigned.
- 6-Amino-2-oxohexanoate ⇌ H2O + Delta1-Piperideine-2-carboxylate in the cytosol. PPD2CSPp spontaneous cyclization reaction, no gene assigned.
- H+ + Nicotinamide adenine dinucleotide phosphate - reduced + Delta1-Piperideine-2-carboxylate → Nicotinamide adenine dinucleotide phosphate + L-Pipecolate in the cytosol. L PipecolateNADP 2 oxidoreductase (EC 1.5.1.21), no gene assigned.
- O2 + L-Pipecolate → H+ + Hydrogen peroxide + 2,3,4,5-Tetrahydropyridine-2-carboxylate in the cytosol. L Pipecolateoxygen 1 6 oxidoreductase (EC 1.5.3.7), encoded by WP_090448278.1.
- H+ + H2O + 2,3,4,5-Tetrahydropyridine-2-carboxylate ⇌ L 2 Aminoadipate 6 semialdehyde in the cytosol. AAPSAS (EC 1.2.1.31, 1.4.1.18), no gene assigned.
- H2O + Nicotinamide adenine dinucleotide + L 2 Aminoadipate 6 semialdehyde → 2 H+ + Nicotinamide adenine dinucleotide - reduced + L 2 Aminoadipate in the cytosol. L-aminoadipate-semialdehyde dehydrogenase (NADH) (EC 1.2.1.31), encoded by WP_090438588.1.
- H+ + 2 Oxoadipate + Lipoamide → CO2 + S-Glutaryldihydrolipoamide in the cytosol. 2 Oxoadipatelipoamde 2 oxidoreductase decarboxylating and acceptor succinylating (EC 1.2.4.2), encoded by WP_090438107.1.
- Coenzyme A + S-Glutaryldihydrolipoamide → Dihydrolipoamide + Glutaryl-CoA in the cytosol. Glutaryl CoAdihydrolipoamide S succinyltransferase (EC 2.3.1.61), encoded by WP_090438104.1.

Genes: WP_090438588.1, WP_090442926.1, WP_090448727.1, WP_090438104.1, WP_090445837.1, WP_090448278.1, WP_090438107.1, WP_010484518.1, WP_090448302.1, WP_090448725.1

Subsystem: Lysine metabolism